Organism: Saccharomonospora piscinae. Proteins placed by automatic annotation (unreviewed entries).

Member: pyridoxal 5'-phosphate synthase (glutamine hydrolyzing) (EC 4.3.3.6). Genes: pdxS (B1813_02410, A0A1V9ACY9)
  aldehydo-D-ribose 5-phosphate + D-glyceraldehyde 3-phosphate + L-glutamine = pyridoxal 5'-phosphate + L-glutamate + phosphate + 3 H2O + H(+) [RHEA:31507]
Member: pyridoxal 5'-phosphate synthase (glutamine hydrolyzing) (EC 4.3.3.6); glutaminase (EC 3.5.1.2). Genes: pdxT (B1813_02375, A0A1V9AD09)
  aldehydo-D-ribose 5-phosphate + D-glyceraldehyde 3-phosphate + L-glutamine = pyridoxal 5'-phosphate + L-glutamate + phosphate + 3 H2O + H(+) [RHEA:31507]
  L-glutamine + H2O = L-glutamate + NH4(+) [RHEA:15889]

Pathway: pyridoxal 5'-phosphate biosynthesis (cofactor biosynthesis) in Saccharomonospora piscinae.
